One subsystem of EMBL GEMs Meiothermus chliarophilus DSM 9957, a genome-scale metabolic model of Meiothermus chliarophilus DSM 9957: 3 reactions and 3 genes.
The model file names no subsystems; reactions are grouped by the subsystem or pathway that their identifiers have in BiGG, VMH, KEGG or MetaCyc, so a group may be only a fragment of its pathway.

1. Beta-glucosidase, EC 3.2.1.74
   H2O + Cellobiose -> 2 D-Glucose  (cytosol)
   Genes: WP_027892056.1

2. Alpha glucosidase, EC 3.2.1.20
   H2O + Maltose -> 2 D-Glucose  (cytosol)
   Genes: WP_027891203.1 or WP_027893930.1

3. Maltose phosphorylase, EC 2.4.1.8
   Maltose + Phosphate -> D-Glucose + Beta D Glucose 1 phosphate  (cytosol)

Genes: WP_027892056.1, WP_027891203.1, WP_027893930.1

Subsystem: Starch and sucrose metabolism